Organism: Micromonospora narathiwatensis. Proteins placed by automatic annotation (unreviewed entries).

Other members. Genes: GA0070621_4650 (A0A1A9AA30)

Pathway: UDP-alpha-D-xylose biosynthesis (nucleotide-sugar biosynthesis) in Micromonospora narathiwatensis.
